Vesicle trafficking > post-Golgi trafficking > vacuolar protein sorting
Tarenaya hassleriana, MapMan bin assignment (PLAZA 5.0)

Identifier: 22.3.3
Parent bin: Vesicle trafficking > post-Golgi trafficking
Child terms with annotated genes: Vesicle trafficking > post-Golgi trafficking > vacuolar protein sorting > lytic vacuole sorting receptor (VSR) (7); Vesicle trafficking > post-Golgi trafficking > vacuolar protein sorting > storage vacuole sorting receptor (RMR) (4); Vesicle trafficking > post-Golgi trafficking > vacuolar protein sorting > regulatory factor (COV1) (6)

Vesicle trafficking > post-Golgi trafficking > vacuolar protein sorting > lytic vacuole sorting receptor (VSR) (7):
- THA.LOC104819531
- THA.LOC104816165
- THA.LOC104806645
- THA.LOC104819532
- THA.LOC104800061
- THA.LOC104811868
- THA.LOC104798570

Vesicle trafficking > post-Golgi trafficking > vacuolar protein sorting > storage vacuole sorting receptor (RMR) (4):
THA.LOC104821332 THA.LOC104810561 THA.LOC104809740 THA.LOC104816343

Vesicle trafficking > post-Golgi trafficking > vacuolar protein sorting > regulatory factor (COV1) (6):
THA.LOC104804595, THA.LOC104809107, THA.LOC104814555, THA.LOC104821640, THA.LOC104807448, THA.LOC104800342
